Pathway: SNARE interactions in vesicular transport - Salvelinus fontinalis (brook trout)
KEGG pathway sfon04130
Organism: Salvelinus fontinalis (brook trout) (Eukaryotes > Animals > Fishes > other Teleostei)
The steps and any description are KEGG's general ones. This genome's genes are matched to them by orthology.
Class: Genetic Information Processing > Folding, sorting and degradation

Interactions and regulation (reference wiring, genes placed by orthology):
- Key: -> activation, -| inhibition, => induced expression, =| repressed expression, --- binding, -+- dissociation, ..> indirect effect, -/- lost interaction, ... state change.
- vamp3/129863991 [VAMP2]/129868867 [VAMP2] -> the complex of 129812069 [SNAP23] + 129829249 [STX4]/129847694 [STX4]
- 129855106 [SEC22] -> the complex of 129868246 [SEC20] + use1 + 129841586 [STX18]

Genes:
- 129841586: syntaxin-18-like [K08492]
- 129868246: vesicle transport protein SEC20-like [K08497]
- 129836454: syntaxin-8-like [K08501]
- use1 (129869416): unconventional SNARE in the endoplasmic reticulum protein 1 [K08507]
- 129812069: synaptosomal-associated protein 23-like isoform X1 [K08508]
- snap29 (129825926): synaptosomal-associated protein 29 [K08509]
- 129826554: vesicle-associated membrane protein 5-like isoform X1 [K08514]
- 129827235: vesicle-associated membrane protein 7 [K08515]
- vamp7 (129858523): vesicle-associated membrane protein 7 [K08515]
- 129855106: vesicle-trafficking protein SEC22b-B-like [K08517]
- 129829249: syntaxin-4-like [K13502]
- 129847694: syntaxin-4-like [K13502]
- 129863991: vesicle-associated membrane protein 2-like [K13504]
- 129868867: vesicle-associated membrane protein 2 [K13504]
- vamp3 (129815606): vesicle-associated membrane protein 3 [K13505]
